S-adenosyl-L-methionine biosynthesis in Piliocolobus tephrosceles

Class: Amino-acid biosynthesis. Proteins placed by automatic annotation (unreviewed entries).

Sub-pathway: S-adenosyl-L-methionine from L-methionine
Step 1 of 1: methionine adenosyltransferase (EC 2.5.1.6). Genes: MAT1A (A0A8C9G8E0), ENSPTEG00000014979.1 (A0A8C9H4R1), MAT2A (A0A8C9IDZ6)
  L-methionine + ATP + H2O = S-adenosyl-L-methionine + phosphate + diphosphate [RHEA:21080]

Not placed at a step:
Other members. Genes: MAT2B (A0A8C9GLY8)
